UDP-N-acetyl-alpha-D-glucosamine biosynthesis in Consotaella salsifontis

Class: Nucleotide-sugar biosynthesis. Proteins placed by automatic annotation (unreviewed entries).

Sub-pathway: UDP-N-acetyl-alpha-D-glucosamine from N-acetyl-alpha-D-glucosamine 1-phosphate
Step 1 of 1: UDP-N-acetylglucosamine diphosphorylase (EC 2.7.7.23); glucosamine-1-phosphate N-acetyltransferase (EC 2.3.1.157). Genes: glmU (SAMN05428963_12332, A0A1T4TBX2)
  N-acetyl-alpha-D-glucosamine 1-phosphate + UTP + H(+) = UDP-N-acetyl-alpha-D-glucosamine + diphosphate [RHEA:13509]
  alpha-D-glucosamine 1-phosphate + acetyl-CoA = N-acetyl-alpha-D-glucosamine 1-phosphate + CoA + H(+) [RHEA:13725]
